Type III secretion system in Flavonifractor plautii YL31

Genome GCF_001688625.2 (Clostridia); 4 of 37 orthologous groups present.

- SctL, Flagellar biosynthesis/Type III secretion system stator protein FliH/YscL/OrgB/HrpE, SctL family (COG1317): A4U99_RS03280 (WP_065534026.1, 263 aa)
- SctN, Flagellar biosynthesis/Type III secretion system ATPase FliI/YscN/InvC/EscN, SctN family (COG1157): A4U99_RS03285 (WP_009260627.1, 433 aa)
- SctQ, Flagellar biosynthesis/Type III secretion system protein FliN/YscQ/SpaO/HrcQ, SctQ family (COG1886): A4U99_RS03335 (WP_065534028.1, 418 aa)
- YlqH, Type III secretion system substrate exporter, FlhB-like (COG2257): A4U99_RS03230 (WP_024724904.1, 109 aa)
Not found in this genome: FlgN (COG3418), MltE (COG0741), LcrH (COG6021), LcrQ (COG6030), SctA (COG6009), SctB (COG6010), SctD (COG6011), SctE (COG5613), SctF (COG6012), SctG (COG3126), SctI (COG6013), SctJ (COG4669), SctK (COG6014), SctO (COG6015), SctP (COG6016), SctR (COG4790), SctS (COG4794), SctT (COG4791), SctU (COG4792), SctV (COG4789), SctW (COG6017), SycN (COG6023), TyeA (COG6024), YopE (COG6025), YopH (COG5599), YopM (COG4886), YopP (COG6026), YopR (COG6028), YopT (COG6029), YscB (COG6020), YscE (COG6019), YscG (COG6018), YscX (COG6022)
